A KEGG organism pathway
Organism: Mycoplasma yeatsii (Prokaryotes > Bacteria > Mycoplasmatota > Mycoplasma)
Genes are placed on KEGG's reference pathway by orthology. The organism may not use every step.

[Reaction sequence 1 (genes listed for only part of it)]
Step 1: D-Ribulose 5-phosphate + Formaldehyde => D-arabino-Hex-3-ulose 6-phosphate. Reaction R05338. No gene is listed for this step.
Step 2: D-arabino-Hex-3-ulose 6-phosphate => D-Fructose 6-phosphate. Reaction R05339. No gene is listed for this step.
Step 3: D-Fructose 6-phosphate => D-Fructose 1,6-bisphosphate. ATP + D-Fructose 6-phosphate <=> ADP + D-Fructose 1,6-bisphosphate (R00756, EC 2.7.1.11). Catalysed by 6-phosphofructokinase 1: pfk (MYE_03080).
Step 4: D-Fructose 1,6-bisphosphate <=> D-Glyceraldehyde 3-phosphate. D-Fructose 1,6-bisphosphate <=> Glycerone phosphate + D-Glyceraldehyde 3-phosphate (R01068, EC 4.1.2.13). Catalysed by fructose-bisphosphate aldolase, class II: fba (MYE_03750).

[Further reactions]
  Glycine => L-Serine. 5,10-Methylenetetrahydrofolate + Glycine + H2O <=> Tetrahydrofolate + L-Serine (R00945, EC 2.1.2.1). Catalysed by glycine hydroxymethyltransferase: glyA (MYE_00660).
  2-Phospho-D-glycerate <=> Phosphoenolpyruvate. 2-Phospho-D-glycerate <=> Phosphoenolpyruvate + H2O (R00658, EC 4.2.1.11). Catalysed by enolase 1/2/3: eno (MYE_02465).
  Acetate <=> Acetyl phosphate. ATP + Acetate <=> ADP + Acetyl phosphate (R00315, EC 2.7.2.1). Catalysed by acetate kinase: ackA (MYE_02200).
  Acetyl phosphate <=> Acetyl-CoA. Acetyl-CoA + Orthophosphate <=> CoA + Acetyl phosphate (R00230, EC 2.3.1.8). Catalysed by phosphate acetyltransferase: pta (MYE_02205).
  L-Serine => 5,10-Methylenetetrahydromethanopterin. L-Serine + 5,6,7,8-Tetrahydromethanopterin <=> 5,10-Methylenetetrahydromethanopterin + Glycine + H2O (R09099, EC 2.1.2.1). Catalysed by glycine hydroxymethyltransferase: glyA.
  2-Phospho-D-glycerate <=> 3-Phospho-D-glycerate (R01518, EC 5.4.2.12). Catalysed by 2,3-bisphosphoglycerate-independent phosphoglycerate mutase: gpmI (MYE_02920).

The pathway described above: Methane metabolism - Mycoplasma yeatsii
KEGG pathway myt00680
Class: Metabolism > Energy metabolism
